Organism: Cucumis sativus L.
Source: MapMan bin assignment (PLAZA 5.0)

Cyclic pyranopterin monophosphate synthase (1):
CsaV3_7G031490

Accessory protein (1):
CsaV3_7G025390

MapMan bin: Coenzyme metabolism > molybdenum cofactor biosynthesis > precursor Z biosynthesis
Identifier: 7.1.1
Parent bin: Coenzyme metabolism > molybdenum cofactor biosynthesis
Child terms with annotated genes: Coenzyme metabolism > molybdenum cofactor biosynthesis > precursor Z biosynthesis > cyclic pyranopterin monophosphate synthase (CNX2) (1); Coenzyme metabolism > molybdenum cofactor biosynthesis > precursor Z biosynthesis > accessory protein (CNX3) (1)
